# Streptomycin biosynthesis - Lysinibacillus sp. B2A1
KEGG pathway lyb00521
Organism: Lysinibacillus sp. B2A1 (Prokaryotes > Bacteria > Bacilli > Lysinibacillus)
Projected from a reference pathway through KEGG orthologs, so not all of it need apply to this organism.
Class: Metabolism > Biosynthesis of other secondary metabolites

[dTDP-L-Rha biosynthesis, Glc-1P => dTDP-L-Rha (module M00793, partly present)]
(1) D-Glucose 1-phosphate => dTDP-glucose. dTTP + D-Glucose 1-phosphate <=> Diphosphate + dTDP-glucose (R02328, EC 2.7.7.24). Catalysed by glucose-1-phosphate thymidylyltransferase: rfbA (C3943_03715).
(2) dTDP-glucose => dTDP-4-oxo-6-deoxy-D-glucose. dTDP-glucose <=> dTDP-4-oxo-6-deoxy-D-glucose + H2O (R06513, EC 4.2.1.46). Catalysed by dTDP-glucose 4,6-dehydratase: rfbB (C3943_03720).
(3) dTDP-4-oxo-6-deoxy-D-glucose => dTDP-4-dehydro-beta-L-rhamnose. Reaction R06514. No gene is listed for this step.
(4) dTDP-4-dehydro-beta-L-rhamnose => dTDP-L-rhamnose. dTDP-L-rhamnose + NADP+ <=> dTDP-4-dehydro-beta-L-rhamnose + NADPH + H+ (R02777, EC 1.1.1.133). Catalysed by dTDP-4-dehydrorhamnose reductase: C3943_13970.

[Further reactions]
  D-Glucose 1-phosphate <=> D-Glucose 6-phosphate (R08639, EC 5.4.2.2). Catalysed by phosphoglucomutase: C3943_03805.
  1D-myo-Inositol 3-phosphate => myo-Inositol. 1D-myo-Inositol 3-phosphate + H2O <=> myo-Inositol + Orthophosphate (R01187, EC 3.1.3.25). Catalysed by myo-inositol-1(or 4)-monophosphatase: C3943_05235.
